# Protein biosynthesis > organellar translation machinery > plastidial ribosome biogenesis > rRNA maturation > 16S-rRNA maturation factor *(RAP)

Organism: Solanum tuberosum
Source: MapMan bin assignment (Mercator4 v7, UniTato)

Genes assigned to this bin (1):
- Soltu.DM.12G020400

Identifier: 17.6.2.1.6
Parent bin: Protein biosynthesis > organellar translation machinery > plastidial ribosome biogenesis > rRNA maturation
